Galactose metabolism in Olsenella profusa F0195

Class: Carbohydrate metabolism. Proteins placed by automatic annotation (unreviewed entries).

Member: UDP-glucose--hexose-1-phosphate uridylyltransferase (EC 2.7.7.12). Genes: galT (HMPREF1316_0355, U2TQL5)
  alpha-D-galactose 1-phosphate + UDP-alpha-D-glucose = alpha-D-glucose 1-phosphate + UDP-alpha-D-galactose [RHEA:13989]
Member: UDP-glucose 4-epimerase (EC 5.1.3.2). Genes: galE (HMPREF1316_2123, U2TRL2)
  UDP-alpha-D-glucose = UDP-alpha-D-galactose [RHEA:22168]
